One subsystem of EMBL GEMs Lutibacter flavus DSM 27993, a genome-scale metabolic model of Lutibacter flavus DSM 27993: 9 reactions and 11 genes.
The model file names no subsystems; reactions are grouped by the subsystem or pathway that their identifiers have in BiGG, VMH, KEGG or MetaCyc, so a group may be only a fragment of its pathway.

reaction | equation | compartment | EC | gene rule | PMID
Alanine glyoxylate aminotransferase  irreversible | L-Alanine + Glyoxylate ⇌ Glycine + Pyruvate | cytosol | 2.6.1.44 | WP_089378165.1 | -
Glycine hydroxymethyltransferase, reversible | L-Serine + 5,6,7,8-Tetrahydrofolate ⇌ Glycine + H2O + 5,10-Methylenetetrahydrofolate | cytosol | 2.1.2.1 | WP_089377089.1 | -
Glycine C-acetyltransferase | Acetyl-CoA + Glycine ⇌ L-2-Amino-3-oxobutanoate + Coenzyme A | cytosol | 2.3.1.37 | WP_089376773.1 or WP_089377662.1 | -
D-serine dehydrogenase | Nicotinamide adenine dinucleotide phosphate + D-Serine ⇌ 2-Aminomalonate semialdehyde + H+ + Nicotinamide adenine dinucleotide phosphate - reduced | cytosol | - | WP_089377811.1 | -
L-serine dehydrogenase | Nicotinamide adenine dinucleotide phosphate + L-Serine ⇌ 2-Aminomalonate semialdehyde + H+ + Nicotinamide adenine dinucleotide phosphate - reduced | cytosol | 1.1.1.276 | WP_089377811.1 | -
Glycerate kinase | ATP + (R)-Glycerate → D-Glycerate 2-phosphate + ADP + H+ | cytosol | 2.7.1.31 | WP_089377024.1 | -
Phosphoglycerate dehydrogenase | 3-Phospho-D-glycerate + Nicotinamide adenine dinucleotide → 3-Phosphohydroxypyruvate + H+ + Nicotinamide adenine dinucleotide - reduced | cytosol | 1.1.1.95 | WP_089376880.1 or WP_089377929.1 | -
Phosphoserine transaminase | 3-Phosphohydroxypyruvate + L-Glutamate → 2-Oxoglutarate + O-Phospho-L-serine | cytosol | 2.6.1.52 | WP_089376881.1 | -
L-serine deaminase | L-Serine → Ammonium + Pyruvate | cytosol | 4.3.1.19 | WP_089378287.1 or WP_089379563.1 | -

Genes: WP_089378165.1, WP_089377811.1, WP_089377089.1, WP_089376773.1, WP_089377662.1, WP_089377024.1, WP_089376880.1, WP_089377929.1, WP_089376881.1, WP_089378287.1, WP_089379563.1

Subsystem: Glycine and Serine Metabolism